Pathway: Glycerolipid metabolism - Limnoglobus roseus
KEGG pathway lrs00561
Organism: Limnoglobus roseus (Prokaryotes > Bacteria > Planctomycetota > Limnoglobus)
Projected from a reference pathway through KEGG orthologs, so not all of it need apply to this organism.
Class: Metabolism > Lipid metabolism

Acylglycerol degradation (module M00098, partly present)
1) Triacylglycerol => 1,2-Diacyl-sn-glycerol. Triacylglycerol + H2O <=> 1,2-Diacyl-sn-glycerol + Fatty acid (R02250, EC 3.1.1.3). Catalysed by triacylglycerol lipase: PX52LOC_03021.
2) 1,2-Diacyl-sn-glycerol => 1-Acylglycerol. 1,2-Diacyl-sn-glycerol + H2O <=> 1-Acylglycerol + Fatty acid (R02687, EC 3.1.1.3). Catalysed by triacylglycerol lipase: PX52LOC_03021.
3) 1-Acylglycerol => Glycerol. Reaction R01351. No gene is listed for this step.

Further reactions
1-Acyl-sn-glycerol 3-phosphate => Phosphatidate. Phosphatidate + CoA <=> 1-Acyl-sn-glycerol 3-phosphate + Acyl-CoA (R02241, EC 2.3.1.51). Catalysed by 1-acyl-sn-glycerol-3-phosphate acyltransferase: PX52LOC_00803.
Glycerol => sn-Glycerol 3-phosphate. ATP + Glycerol <=> ADP + sn-Glycerol 3-phosphate (R00847, EC 2.7.1.30). Catalysed by glycerol kinase: glpK_2 (PX52LOC_02105).
Acyl phosphate + sn-Glycerol 3-phosphate => 1-Acyl-sn-glycerol 3-phosphate. Acyl phosphate + sn-Glycerol 3-phosphate <=> 1-Acyl-sn-glycerol 3-phosphate + Orthophosphate (R12241, EC 2.3.1.275). Catalysed by acyl phosphate:glycerol-3-phosphate acyltransferase: PX52LOC_01443.
1,2-Diacyl-sn-glycerol => 1,2-Diacyl-3-alpha-D-glucosyl-sn-glycerol. UDP-glucose + 1,2-Diacyl-sn-glycerol <=> UDP + 1,2-Diacyl-3-alpha-D-glucosyl-sn-glycerol (R10850, EC 2.4.1.337). Catalysed by 1,2-diacylglycerol 3-alpha-glucosyltransferase/glucuronosyltransferase: PX52LOC_01808.
D-Glyceraldehyde <=> D-Glycerate. D-Glyceraldehyde + NAD+ + H2O <=> D-Glycerate + NADH + H+ (R01752, EC 1.2.1.3). Catalysed by aldehyde dehydrogenase (NAD+): PX52LOC_01340.
D-Glycerate => 2-Phospho-D-glycerate. D-Glycerate + ATP <=> 2-Phospho-D-glycerate + ADP (R08572, EC 2.7.1.165). Catalysed by glycerate 2-kinase: PX52LOC_00464.
Glycerol <=> D-Glyceraldehyde. Glycerol + NADP+ <=> D-Glyceraldehyde + NADPH + H+ (R01041, EC 1.1.1.2). Catalysed by alcohol dehydrogenase (NADP+): PX52LOC_03451.
Acyl-[acyl-carrier protein] => Acyl phosphate. Acyl-[acyl-carrier protein] + Orthophosphate <=> Acyl phosphate + Acyl-carrier protein (R12240, EC 2.3.1.274). Catalysed by phosphate acyltransferase: PX52LOC_06789.
